Valine, leucine and isoleucine biosynthesis in unclassified Roseburia (metagenomic species pangenome msp_0440)
Subsystem of Gut microbiome atlas model msp_0440, a genome-scale metabolic model of unclassified Roseburia (metagenomic species pangenome msp_0440). It holds 12 reactions.
The model file names no subsystems; reactions are grouped by the subsystem or pathway that their identifiers have in BiGG, VMH, KEGG or MetaCyc, so a group may be only a fragment of its pathway.

1. rxn00735, EC 1.1.1.85
   NADH + CO2 + 2-Oxobutyrate ⇌ NAD + D-erythro-3-Methylmalate  (cytosol)

2. rxn02751
   H2O + Citraconate ⇌ D-erythro-3-Methylmalate  (cytosol)

3. 3-Carboxy-3-hydroxy-4-methylpentanoate 3-methyl-2-oxobutanoate-lyase, EC 2.3.3.13, 4.1.3.12
   H2O + Acetyl-CoA + 3-Methyl-2-oxobutanoate → CoA + H+ + 2-Isopropylmalate  (cytosol)

4. 2-Isopropylmalate hydro-lyase, EC 4.2.1.33
   2-Isopropylmalate ⇌ H2O + 2-Isopropylmaleate  (cytosol)

5. 3-Isopropylmalate hydro-lyase, EC 4.2.1.33
   3-Isopropylmalate ⇌ H2O + 2-Isopropylmaleate  (cytosol)

6. (R)-2-Methylmalate hydro-lyase, EC 4.2.1.35
   D-Citramalate ⇌ H2O + Citraconate  (cytosol)

7. 3-Isopropylmalate:NAD+ oxidoreductase, EC 1.1.1.85
   NAD + 3-Isopropylmalate ⇌ NADH + H+ + 2-isopropyl-3-oxosuccinate  (cytosol)

8. (R)-2,3-Dihydroxy-3-methylbutanoate:NADP+ oxidoreductase, EC 1.1.1.86
   NADPH + H+ + 2-Oxo-3-hydroxyisovalerate → NADP + 2,3-Dihydroxy-isovalerate  (cytosol)

9. 2-aceto-2-hydroxybutanoate synthase, EC 4.1.3.18
   Pyruvate + H+ + 2-Oxobutyrate → CO2 + 2-Aceto-2-hydroxybutanoate  (cytosol)

10. (S)-2-Aceto-2-hydroxybutanoate:NADP+ oxidoreductase (isomerizing), EC 1.1.1.86, 5.4.99.3
   2-Aceto-2-hydroxybutanoate ⇌ (R)-3-Hydroxy-3-methyl-2-oxopentanoate  (cytosol)

11. (R)-2,3-Dihydroxy-3-methylpentanoate:NADP+ oxidoreductase, EC 1.1.1.86
   NADPH + H+ + (R)-3-Hydroxy-3-methyl-2-oxopentanoate → NADP + 2,3-Dihydroxy-3-methylvalerate  (cytosol)

12. (R)-2,3-Dihydroxy-3-methylpentanoate hydro-lyase, EC 4.2.1.9
   2,3-Dihydroxy-3-methylvalerate → H2O + 3MOP  (cytosol)